Caffeine metabolism - Phlebotomus papatasi
KEGG pathway ppap00232
Organism: Phlebotomus papatasi (Eukaryotes > Animals > Insects > Diptera)
Derived from the reference map by orthology, which does not show that the pathway is active here.
Only part of this genome's gene assignments is listed here.
Class: Metabolism > Biosynthesis of other secondary metabolites

Reactions:
* 1-Methylxanthine => 1-Methyluric acid. 1-Methylxanthine + H2O + Oxygen <=> 1-Methyluric acid + Hydrogen peroxide (R07942, EC 1.17.3.2). Catalysed by xanthine dehydrogenase/oxidase: 129800257, 129804238, 129807471.
* 1,3,7-Trimethyluric acid => 3,6,8-Trimethylallantoin. 1,3,7-Trimethyluric acid + Oxygen + 2 H2O <=> 3,6,8-Trimethylallantoin + CO2 + Hydrogen peroxide (R07981, EC 1.7.3.3). Catalysed by urate oxidase: Uro (129807138).
* 1,7-Dimethylxanthine => 1,7-Dimethyluric acid. 1,7-Dimethylxanthine + Oxygen + H2O <=> 1,7-Dimethyluric acid + Hydrogen peroxide (R07977, EC 1.17.3.2). Catalysed by xanthine dehydrogenase/oxidase: 129800257, 129804238, 129807471.
* Theobromine => 3,7-Dimethyluric acid. Theobromine + H2O + Oxygen <=> 3,7-Dimethyluric acid + Hydrogen peroxide (R07978, EC 1.17.3.2). Catalysed by xanthine dehydrogenase/oxidase: 129800257, 129804238, 129807471.
* 7-Methylxanthine => 7-Methyluric acid. 7-Methylxanthine + Oxygen + H2O <=> 7-Methyluric acid + Hydrogen peroxide (R07979, EC 1.17.3.2). Catalysed by xanthine dehydrogenase/oxidase: 129800257, 129804238, 129807471.
